L-glutamate biosynthesis via GLT pathway in Aaosphaeria arxii CBS 175.79

Class: Amino-acid biosynthesis. Proteins placed by automatic annotation (unreviewed entries).

Sub-pathway: L-glutamate from 2-oxoglutarate and L-glutamine (NAD(+) route)
Step 1 of 1: glutamate synthase (NADH) (EC 1.4.1.14). Genes: BU24DRAFT_206070 (A0A6A5XWH7)
  2 L-glutamate + NAD(+) = L-glutamine + 2-oxoglutarate + NADH + H(+) [RHEA:13753]
